One subsystem of EMBL GEMs Granulicella rosea DSM 18704, a genome-scale metabolic model of Granulicella rosea DSM 18704: 4 reactions and 2 genes.
The model file names no subsystems; reactions are grouped by the subsystem or pathway that their identifiers have in BiGG, VMH, KEGG or MetaCyc, so a group may be only a fragment of its pathway.

- Adenosine 5'-phosphosulfate + Reduced thioredoxin -> AMP + 2 H+ + Sulfite + Oxidized thioredoxin in the cytosol. Adenosine 5'-phosphosulfate reductase; (EC 1.8.4.10), encoded by WP_089406516.1.
- 2 Reduced glutathione + Thiosulfate <-> Oxidized glutathione + Hydrogen sulfide + Sulfite in the cytosol. Thiosulfate Reductase (EC 2.8.1.3), no gene assigned.
- Reduced FMN + O2 + Taurine -> Aminoacetaldehyde + FMN + H+ + H2O + Sulfite in the cytosol. FMNH2 dependent monooxygenase, no gene assigned.
- Aminoacetaldehyde + H2O + Nicotinamide adenine dinucleotide -> Glycine + 2 H+ + Nicotinamide adenine dinucleotide - reduced in the cytosol. Aminoacetaldehyde oxidation, encoded by WP_089406995.1.

Subsystem: Sulfur metabolism